Organism: Peucedramus taeniatus. Proteins placed by automatic annotation (unreviewed entries).

Sub-pathway: orotate from (S)-dihydroorotate (quinone route)
Step 1 of 1: dihydroorotate dehydrogenase (quinone) (EC 1.3.5.2). Genes: Dhodh (PEUTAE_R03650, A0A852FDE8)
  (S)-dihydroorotate + a quinone = orotate + a quinol [RHEA:30187]

Sub-pathway: UMP from orotate
Step 2 of 2: orotidine-5'-phosphate decarboxylase (EC 4.1.1.23); orotate phosphoribosyltransferase (EC 2.4.2.10). Genes: Umps (PEUTAE_R09344, A0A852F4A4)
  orotidine 5'-phosphate + H(+) = UMP + CO2 [RHEA:11596]
  orotidine 5'-phosphate + diphosphate = orotate + 5-phospho-alpha-D-ribose 1-diphosphate [RHEA:10380]

Pathway: UMP biosynthesis via de novo pathway (pyrimidine metabolism) in Peucedramus taeniatus.
